# Amino sugar and nucleotide sugar metabolism - Moraxella sp. FZFQ2102
KEGG pathway mora00520
Organism: Moraxella sp. FZFQ2102 (Prokaryotes > Bacteria > other Gammaproteobacteria > Moraxella)
Derived from the reference map by orthology, which does not show that the pathway is active here.
Class: Metabolism > Glycan biosynthesis and metabolism

## UDP-MurNAc biosynthesis, Fru-6P => UDP-MurNAc (module M00995, complete in this genome)
1) D-Fructose 6-phosphate => D-Glucosamine 6-phosphate. L-Glutamine + D-Fructose 6-phosphate <=> L-Glutamate + D-Glucosamine 6-phosphate (R00768, EC 2.6.1.16). Catalysed by glutamine---fructose-6-phosphate transaminase (isomerizing): glmS (NGM44_06050).
2) D-Glucosamine 6-phosphate <=> alpha-D-Glucosamine 1-phosphate. alpha-D-Glucosamine 1-phosphate <=> D-Glucosamine 6-phosphate (R02060, EC 5.4.2.10). Catalysed by phosphoglucosamine mutase: glmM (NGM44_09695).
3) alpha-D-Glucosamine 1-phosphate => N-Acetyl-alpha-D-glucosamine 1-phosphate. Acetyl-CoA + alpha-D-Glucosamine 1-phosphate <=> CoA + N-Acetyl-alpha-D-glucosamine 1-phosphate (R05332, EC 2.3.1.157). Catalysed by bifunctional UDP-N-acetylglucosamine pyrophosphorylase / glucosamine-1-phosphate N-acetyltransferase: glmU (NGM44_03410).
4) N-Acetyl-alpha-D-glucosamine 1-phosphate => UDP-N-acetyl-alpha-D-glucosamine. UTP + N-Acetyl-alpha-D-glucosamine 1-phosphate <=> Diphosphate + UDP-N-acetyl-alpha-D-glucosamine (R00416, EC 2.7.7.23). Catalysed by bifunctional UDP-N-acetylglucosamine pyrophosphorylase / glucosamine-1-phosphate N-acetyltransferase: glmU.
5) UDP-N-acetyl-alpha-D-glucosamine => UDP-N-acetyl-3-(1-carboxyvinyl)-D-glucosamine. Phosphoenolpyruvate + UDP-N-acetyl-alpha-D-glucosamine <=> UDP-N-acetyl-3-(1-carboxyvinyl)-D-glucosamine + Orthophosphate (R00660, EC 2.5.1.7). Catalysed by UDP-N-acetylglucosamine 1-carboxyvinyltransferase: murA (NGM44_04440).
6) UDP-N-acetyl-3-(1-carboxyvinyl)-D-glucosamine => UDP-N-acetylmuramate. UDP-N-acetylmuramate + NAD+ <=> UDP-N-acetyl-3-(1-carboxyvinyl)-D-glucosamine + NADH + H+ (R03191, EC 1.3.1.98). Catalysed by UDP-N-acetylmuramate dehydrogenase: murB (NGM44_02150). Alternatively: UDP-N-acetylmuramate + NADP+ <=> UDP-N-acetyl-3-(1-carboxyvinyl)-D-glucosamine + NADPH + H+ (R03192, EC 1.3.1.98). Catalysed by UDP-N-acetylmuramate dehydrogenase: murB.

## UDP-MurNAc biosynthesis, anhMurNAc => UDP-MurNAc (module M00996, complete in this genome)
1) 1,6-Anhydro-N-acetyl-beta-muramate => N-Acetylmuramic acid 6-phosphate. ATP + 1,6-Anhydro-N-acetyl-beta-muramate + H2O <=> ADP + N-Acetylmuramic acid 6-phosphate (R12755, EC 2.7.1.170). Catalysed by anhydro-N-acetylmuramic acid kinase: NGM44_05275.
2) N-Acetylmuramic acid 6-phosphate => N-Acetylmuramate. N-Acetylmuramic acid 6-phosphate + H2O <=> N-Acetylmuramate + Orthophosphate (R11785, EC 3.1.3.105). Catalysed by N-acetyl-D-muramate 6-phosphate phosphatase: NGM44_05185.
3) N-Acetylmuramate => N-Acetylmuramic acid alpha-1-phosphate. N-Acetylmuramate + ATP <=> N-Acetylmuramic acid alpha-1-phosphate + ADP (R11024, EC 2.7.1.221). Catalysed by N-acetylmuramate 1-kinase: NGM44_10405.
4) N-Acetylmuramic acid alpha-1-phosphate => UDP-N-acetylmuramate. N-Acetylmuramic acid alpha-1-phosphate + UTP <=> UDP-N-acetylmuramate + Diphosphate (R11025, EC 2.7.7.99). Catalysed by N-acetyl-alpha-D-muramate 1-phosphate uridylyltransferase: NGM44_10400.

## Further reactions
- D-Glucose 1-phosphate <=> UDP-glucose. UTP + D-Glucose 1-phosphate <=> Diphosphate + UDP-glucose (R00289, EC 2.7.7.9). Catalysed by UTP--glucose-1-phosphate uridylyltransferase: NGM44_05735.
- UDP-glucose => UDP-glucuronate. UDP-glucose + H2O + 2 NAD+ <=> UDP-glucuronate + 2 NADH + 2 H+ (R00286, EC 1.1.1.22). Catalysed by UDPglucose 6-dehydrogenase: NGM44_05745.
- D-Mannose 6-phosphate <=> D-Mannose 1-phosphate (R01818, EC 5.4.2.8). Catalysed by phosphomannomutase: NGM44_06265.
- UDP-glucose <=> UDP-alpha-D-galactose (R00291, EC 5.1.3.2). Catalysed by UDP-glucose 4-epimerase: galE (NGM44_05750).
- N-Acetyl-D-glucosamine => N-Acetyl-alpha-D-glucosamine 1-phosphate. N-Acetyl-D-glucosamine + ATP <=> N-Acetyl-alpha-D-glucosamine 1-phosphate + ADP (R08968, EC 2.7.1.162, 2.7.1.-). Catalysed by N-acetylmuramate 1-kinase: NGM44_10405.
- Chitobiose => N-Acetyl-D-glucosamine. Chitobiose + H2O <=> 2 N-Acetyl-D-glucosamine (R00022, EC 3.2.1.52). Catalysed by beta-N-acetylhexosaminidase: nagZ (NGM44_07220).
- alpha-D-Glucose 6-phosphate <=> beta-D-Fructose 6-phosphate (R02740, EC 5.3.1.9). Catalysed by glucose-6-phosphate isomerase: pgi (NGM44_05740).
- alpha-D-Glucose 6-phosphate <=> D-Fructose 6-phosphate (R13199, EC 5.3.1.9). Catalysed by glucose-6-phosphate isomerase: pgi.
- D-Glucose 1-phosphate => dTDP-glucose. dTTP + D-Glucose 1-phosphate <=> Diphosphate + dTDP-glucose (R02328, EC 2.7.7.24). Catalysed by glucose-1-phosphate thymidylyltransferase: rfbA (NGM44_00580).

## Modules complete in this genome
- UDP-GlcNAc biosynthesis, prokaryotes, Fru-6P => UDP-GlcNAc (M00909)
- UDP-MurNAc biosynthesis, Fru-6P => UDP-MurNAc (M00995)
- UDP-MurNAc biosynthesis, anhMurNAc => UDP-MurNAc (M00996)
